Organism: Schrenkiella parvula
Source: MapMan bin assignment (PLAZA 5.0)

Genes assigned to this bin (8):
Sp5g01170, Sp4g24240, Sp1g35180, Sp4g25340, Sp1g05430, Sp4g29050, Sp3g15580, Sp4g13250

MapMan bin: Protein modification > phosphorylation > TKL protein kinase superfamily > RLCK-VIII receptor-like protein kinase families > receptor-like protein kinase (RLCK-VIII)
Identifier: 18.4.1.38.1
Parent bin: Protein modification > phosphorylation > TKL protein kinase superfamily > RLCK-VIII receptor-like protein kinase families
